Pathway: Riboflavin metabolism - Vulcanisaeta souniana
KEGG pathway vso00740
Organism: Vulcanisaeta souniana (Prokaryotes > Archaea > Thermoproteota > Vulcanisaeta)
Genes are placed on KEGG's reference pathway by orthology. The organism may not use every step.
Only part of this genome's gene assignments is listed here.
Class: Metabolism > Metabolism of cofactors and vitamins

## Riboflavin biosynthesis, fungi, GTP => riboflavin/FMN/FAD (module M00911, partly present)
1. GTP => 2,5-Diamino-6-(5-phospho-D-ribosylamino)pyrimidin-4(3H)-one. Reaction R00425.
2. 2,5-Diamino-6-(5-phospho-D-ribosylamino)pyrimidin-4(3H)-one => 2,5-Diamino-6-(5-phospho-D-ribitylamino)pyrimidin-4(3H)-one. 2,5-Diamino-6-(5-phospho-D-ribosylamino)pyrimidin-4(3H)-one + NADH + H+ <=> 2,5-Diamino-6-(5-phospho-D-ribitylamino)pyrimidin-4(3H)-one + NAD+ (R09375, EC 1.1.1.302). Catalysed by 2,5-diamino-6-(ribosylamino)-4(3H)-pyrimidinone 5'-phosphate reductase: Vsou_20630. Alternatively: 2,5-Diamino-6-(5-phospho-D-ribosylamino)pyrimidin-4(3H)-one + NADPH + H+ <=> 2,5-Diamino-6-(5-phospho-D-ribitylamino)pyrimidin-4(3H)-one + NADP+ (R09376, EC 1.1.1.302). Catalysed by 2,5-diamino-6-(ribosylamino)-4(3H)-pyrimidinone 5'-phosphate reductase: Vsou_20630.
3. 2,5-Diamino-6-(5-phospho-D-ribitylamino)pyrimidin-4(3H)-one => 5-Amino-6-(5'-phospho-D-ribitylamino)uracil. Reaction R09377.
4. 5-Amino-6-(5'-phospho-D-ribitylamino)uracil => 5-Amino-6-(1-D-ribitylamino)uracil. Reaction R07280.
5. New starting compound: D-Ribulose 5-phosphate => L-3,4-Dihydroxybutan-2-one 4-phosphate. D-Ribulose 5-phosphate <=> L-3,4-Dihydroxybutan-2-one 4-phosphate + Formate (R07281, EC 4.1.99.12). Catalysed by 3,4-dihydroxy 2-butanone 4-phosphate synthase: Vsou_20100.
6. 5-Amino-6-(1-D-ribitylamino)uracil + L-3,4-Dihydroxybutan-2-one 4-phosphate => 6,7-Dimethyl-8-(D-ribityl)lumazine. 5-Amino-6-(1-D-ribitylamino)uracil + L-3,4-Dihydroxybutan-2-one 4-phosphate <=> 6,7-Dimethyl-8-(D-ribityl)lumazine + 2 H2O + Orthophosphate (R04457, EC 2.5.1.78). Catalysed by 6,7-dimethyl-8-ribityllumazine synthase: Vsou_24920.
7. 6,7-Dimethyl-8-(D-ribityl)lumazine => Riboflavin. 2 6,7-Dimethyl-8-(D-ribityl)lumazine <=> Riboflavin + 5-Amino-6-(1-D-ribitylamino)uracil (R00066, EC 2.5.1.9). Catalysed by riboflavin synthase: Vsou_26610.
8. Riboflavin => FMN. Reaction R00549.
9. FMN => FAD. ATP + FMN <=> Diphosphate + FAD (R00161, EC 2.7.7.2). Catalysed by FAD synthetase: Vsou_10370.

## Further reactions
* Riboflavin => FMN. CTP + Riboflavin <=> CDP + FMN (R08574, EC 2.7.1.161). Catalysed by riboflavin kinase, archaea type: Vsou_03060.
* Dimethylallyl phosphate + Reduced FMN => Prenylated FMNH2. Dimethylallyl phosphate + Reduced FMN <=> Prenylated FMNH2 + Orthophosphate (R11225, EC 2.5.1.129). Catalysed by flavin prenyltransferase: Vsou_00490.
* Prenol => Dimethylallyl phosphate. Prenol + ATP <=> Dimethylallyl phosphate + ADP (R12897, EC 2.7.1.-). Catalysed by hydroxyethylthiazole kinase: Vsou_05640.
